MapMan bin: Vesicle trafficking > post-Golgi trafficking > target membrane fusion > membrane fusion complexes > Qc-type SNARE components > SYP7-group component
Species: Erigeron canadensis
Database: MapMan bin assignment (PLAZA 5.0)
Identifier: 22.3.5.1.4.3
Parent bin: Vesicle trafficking > post-Golgi trafficking > target membrane fusion > membrane fusion complexes > Qc-type SNARE components

Genes assigned to this bin (1):
- ECA233G4288
